Vitamin B12 metabolism in Bacteroides rodentium JCM 16496
Subsystem of AGORA2 Bacteroides rodentium JCM 16496, a genome-scale metabolic model of Bacteroides rodentium JCM 16496, version 2.01. It holds 22 reactions and 13 genes.

reaction | equation | compartment | EC | gene rule | PMID
ADCYRS: adenosylcobyric acid synthase (glutamine-hydrolysing) | Adenosyl cobyrinate diamide + 4 ATP + 4 L-glutamine + 4 Water → adenosyl-cobyric acid + 4 ADP + 4 L-glutamate + 4 proton + 4 hydrogenphosphate | cytosol | 6.3.5.10 | Bacteroides_rodentium_JCM_16496__.RAST.CDS.3125 or Bacteroides_rodentium_JCM_16496__.RAST.CDS.3124 | -
ADCPS1: adenosylcobinamide-phosphate synthase | adenosyl-cobyric acid + 1-Aminopropan-2-ol + ATP → Adenosyl cobinamide + ADP + proton + hydrogenphosphate | cytosol | 6.3.1.10 | Bacteroides_rodentium_JCM_16496__.RAST.CDS.3122 | -
ADOCBIK: Adenosyl cobinamide kinase | Adenosyl cobinamide + ATP → Adenosyl cobinamide phosphate + ADP + proton | cytosol | 2.7.1.156 | Bacteroides_rodentium_JCM_16496__.RAST.CDS.3115 | -
ACBIPGT: Adenosyl cobinamide phosphate guanyltransferase | Adenosyl cobinamide phosphate + GTP + proton → Adenosine-GDP-cobinamide + Diphosphate | cytosol | 2.7.1.156 | Bacteroides_rodentium_JCM_16496__.RAST.CDS.3115 | -
ADOCBLS: Adenosylcobalamin 5-phosphate synthase | Adenosine-GDP-cobinamide + N1-(alpha-D-ribosyl)-5,6-dimethylbenzimidazole → Adenosylcobalamin + GMP + proton | cytosol | 3.1.3.73 | Bacteroides_rodentium_JCM_16496__.RAST.CDS.3117 | -
ADOCBIK2: Adenosyl cobinamide kinase (GTP) | Adenosyl cobinamide + GTP → Adenosyl cobinamide phosphate + GDP + proton | cytosol | 2.7.1.156 | Bacteroides_rodentium_JCM_16496__.RAST.CDS.3115 | -
CBIAT: Cobinamide adenyltransferase | ATP + Cobinamide + proton ⇌ Adenosyl cobinamide + triphosphate(5-) | cytosol | 2.5.1.17 | - | -
ADCPS2: adenosylcobinamide-phosphate synthase | adenosyl-cobyric acid + D-1-Aminopropan-2-ol O-phosphate + ATP → Adenosyl cobinamide phosphate + ADP + proton + hydrogenphosphate | cytosol | 6.3.1.10 | Bacteroides_rodentium_JCM_16496__.RAST.CDS.3122 | -
CPC2MT: precorrin-2 C20-methyltransferase | S-Adenosyl-L-methionine + cobalt-precorrin 2 → S-Adenosyl-L-homocysteine + cobalt-precorrin 3 + proton | cytosol | 2.1.1.130 | Bacteroides_rodentium_JCM_16496__.RAST.CDS.3171 | -
CPC3MT: precorrin-3B C17-methyltransferase | S-Adenosyl-L-methionine + cobalt-precorrin 3 → S-Adenosyl-L-homocysteine + cobalt-precorrin 4 | cytosol | 2.1.1.131 | Bacteroides_rodentium_JCM_16496__.RAST.CDS.3156 | -
CPC4MT: precorrin-4 C11-methyltransferase | S-Adenosyl-L-methionine + cobalt-precorrin 4 → S-Adenosyl-L-homocysteine + cobalt-precorrin 5 + proton | cytosol | 2.1.1.133 | Bacteroides_rodentium_JCM_16496__.RAST.CDS.3160 or Bacteroides_rodentium_JCM_16496__.RAST.CDS.3158 or Bacteroides_rodentium_JCM_16496__.RAST.CDS.3159 | -
CPC5MT1: Precorrin-5 C1-methyltransferase, step 1 | cobalt-precorrin 5 + Water → Acetaldehyde + Cobalt-precorrin-5b + proton | cytosol | - | Bacteroides_rodentium_JCM_16496__.RAST.CDS.3159 | -
CPC8MM: precorrin-8X methylmutase | cobalt-precorrin 8 ⇌ Cobyrinate | cytosol | 5.4.1.2 | Bacteroides_rodentium_JCM_16496__.RAST.CDS.3156 | -
CYRDAS: Cob(II)yrinate a,c-diamide synthase (glutamine-hydrolysing) | 2 ATP + Cobyrinate + 2 L-glutamine + Water → 2 ADP + Cob(II)yrinate a,c diamide + 2 L-glutamate + proton + Diphosphate | cytosol | 6.3.1.- | Bacteroides_rodentium_JCM_16496__.RAST.CDS.3136 | -
CPPPGO2: Oxygen Independent coproporphyrinogen-III oxidase | 2 S-Adenosyl-L-methionine + Coproporphyrinogen III → 2 Carbon dioxide + 2 5-Deoxyadenosine + 2 L-methionine + Protoporphyrinogen IX | cytosol | 1.3.99.22 | - | -
PC17M: precorrin-3B C17-methyltransferase | S-Adenosyl-L-methionine + Precorrin 3B → S-Adenosyl-L-homocysteine + 3 proton + Precorrin 4 | cytosol | 2.1.1.131 | Bacteroides_rodentium_JCM_16496__.RAST.CDS.3156 | -
PC11M: precorrin-4 C11-methyltransferase | S-Adenosyl-L-methionine + Precorrin 4 → S-Adenosyl-L-homocysteine + proton + Precorrin 5 | cytosol | 2.1.1.133 | Bacteroides_rodentium_JCM_16496__.RAST.CDS.3160 or Bacteroides_rodentium_JCM_16496__.RAST.CDS.3159 or Bacteroides_rodentium_JCM_16496__.RAST.CDS.3158 | -
PC20M: precorrin-2 C20-methyltransferase | S-Adenosyl-L-methionine + dihydrosirohydrochlorin → S-Adenosyl-L-homocysteine + proton + Precorrin 3 A | cytosol | 2.1.1.130 | Bacteroides_rodentium_JCM_16496__.RAST.CDS.3171 | -
PC8XM: precorrin-8X methylmutase | proton + Precorrin 8 → Hydrogenobyrinate | cytosol | 5.4.1.2 | Bacteroides_rodentium_JCM_16496__.RAST.CDS.3156 | -
R05224: Hydrogenobyrinate  <=> Hydrogenobyrinate a,c diamide | 2 ATP + 2 L-glutamine + Water + Hydrogenobyrinate → 2 ADP + 2 L-glutamate + proton + Hydrogenobyrinate a,c diamide + Diphosphate | cytosol | 6.3.5.9, 6.3.5.11 | Bacteroides_rodentium_JCM_16496__.RAST.CDS.3136 | -
RZ5PP: alpha-ribazole 5-phosphate phosphatase | N1-(5-Phospho-alpha-D-ribosyl)-5,6-dimethylbenzimidazole + Water → hydrogenphosphate + N1-(alpha-D-ribosyl)-5,6-dimethylbenzimidazole | cytosol | 3.1.3.- | Bacteroides_rodentium_JCM_16496__.RAST.CDS.3118 | -
THRPD: threonine-phosphate decarboxylase | proton + L-Threonine O-3-phosphate → D-1-Aminopropan-2-ol O-phosphate + Carbon dioxide | cytosol | 4.1.1.81 | Bacteroides_rodentium_JCM_16496__.RAST.CDS.3123 | -

Genes: Bacteroides_rodentium_JCM_16496__.RAST.CDS.3115, Bacteroides_rodentium_JCM_16496__.RAST.CDS.3122, Bacteroides_rodentium_JCM_16496__.RAST.CDS.3125, Bacteroides_rodentium_JCM_16496__.RAST.CDS.3124, Bacteroides_rodentium_JCM_16496__.RAST.CDS.3117, Bacteroides_rodentium_JCM_16496__.RAST.CDS.3171, Bacteroides_rodentium_JCM_16496__.RAST.CDS.3156, Bacteroides_rodentium_JCM_16496__.RAST.CDS.3160, Bacteroides_rodentium_JCM_16496__.RAST.CDS.3158, Bacteroides_rodentium_JCM_16496__.RAST.CDS.3159, Bacteroides_rodentium_JCM_16496__.RAST.CDS.3136, Bacteroides_rodentium_JCM_16496__.RAST.CDS.3118, Bacteroides_rodentium_JCM_16496__.RAST.CDS.3123